A KEGG organism pathway
Organism: Trichomycterus rosablanca (Eukaryotes > Animals > Fishes > Siluriformes)
Projected from a reference pathway through KEGG orthologs, so not all of it need apply to this organism.

## Interactions and regulation (reference wiring, genes placed by orthology)
* Key: -> activation, -| inhibition, => induced expression, =| repressed expression, --- binding, -+- dissociation, ..> indirect effect, -/- lost interaction, ... state change.
* egfra -> grb2a/grb2b
* sos2/sos1 --- grb2a/grb2b
* kras/zgc:55558 --- grb2a/grb2b
* kras/zgc:55558 -> braf
* braf phosphorylates map2k1
* map2k1 phosphorylates mapk3/mapk1
* mapk3/mapk1 phosphorylates ets1
* mapk3/mapk1 -| etv6/etv7

## Genes
* spire1b (134301340): spire [K02098]
* spire2 (134318753): spire [K02098]
* spire1a (134329163): spire [K02098]
* zgc:114123 (134333940): spire [K02098]
* piwil1 (134318451): aubergine [K02156]
* piwil2 (134335357): aubergine [K02156]
* fmn2b (134321178): formin 2 [K02184]
* fmn2a (134325626): formin 2 [K02184]
* notch1a (134330178): Notch 1 [K02599]
* notch1b (134335661): Notch 1 [K02599]
* cpeb1b (134304106): cytoplasmic polyadenylation element-binding protein [K02602]
* cpeb4a (134304919): cytoplasmic polyadenylation element-binding protein [K02602]
* 134314686: cytoplasmic polyadenylation element-binding protein [K02602]
* cpeb3 (134315175): cytoplasmic polyadenylation element-binding protein [K02602]
* cpeb1a (134322854): cytoplasmic polyadenylation element-binding protein [K02602]
* cpeb4b (134330078): cytoplasmic polyadenylation element-binding protein [K02602]
* cpeb2 (134333133): cytoplasmic polyadenylation element-binding protein [K02602]
* ets1 (134323379): C-ets-1 [K02678]
* sos2 (134314876): son of sevenless [K03099]
* sos1 (134331164): son of sevenless [K03099]
* etv6 (134323222): ETS translocation variant 6/7 [K03211]
* etv7 (134333222): ETS translocation variant 6/7 [K03211]
* egfra (134302846): epidermal growth factor receptor [K04361; EC 2.7.10.1]
* grb2a (134316227): growth factor receptor-bound protein 2 [K04364]
* grb2b (134336271): growth factor receptor-bound protein 2 [K04364]
* braf (134314976): serine/threonine-protein kinase B-raf [K04365; EC 2.7.11.1]
* map2k1 (134322800): dual specificity mitogen-activated protein kinase kinase 1 isoform X1 [K04368; EC 2.7.12.2]
* mapk3 (134300216): mitogen-activated protein kinase 3 [K04371; EC 2.7.11.24]
* mapk1 (134335674): mitogen-activated protein kinase 1 [K04371; EC 2.7.11.24]
* kras (134309791): GTPase KRas [K07827]
* zgc:55558 (134335869): GTPase KRas [K07827]
* notch2 (134318074): Notch 2 [K20994]
* notch3 (134333338): Notch 3 [K20995]

This pathway is Dorso-ventral axis formation - Trichomycterus rosablanca.
KEGG pathway trn04320
Class: Organismal Systems > Development and regeneration
